Pathway: Glutathione metabolism - Thermoleptolyngbya oregonensis
KEGG pathway tog00480
Organism: Thermoleptolyngbya oregonensis (Prokaryotes > Bacteria > Cyanobacteriota > Thermoleptolyngbya)
Derived from the reference map by orthology, which does not show that the pathway is active here.
Class: Metabolism > Metabolism of other amino acids

Reactions
- gamma-L-Glutamyl-L-cysteine => Glutathione. ATP + gamma-L-Glutamyl-L-cysteine + Glycine <=> ADP + Orthophosphate + Glutathione (R00497, EC 6.3.2.3). Catalysed by glutathione synthase: gshB (HNI00_07800).
- 5-Oxoproline => L-Glutamate. ATP + 5-Oxoproline + 2 H2O <=> ADP + Orthophosphate + L-Glutamate (R00251, EC 3.5.2.9). Catalysed by 5-oxoprolinase (ATP-hydrolysing): HNI00_04945.
- Glutathione => Glutathione disulfide. Hydrogen peroxide + 2 Glutathione <=> Glutathione disulfide + 2 H2O (R00274, EC 1.11.1.9). Catalysed by glutathione peroxidase: HNI00_01075.
- Glutathione => Cys-Gly + L-Glutamate. Glutathione + H2O <=> Cys-Gly + L-Glutamate (R00494, EC 3.4.19.13). Catalysed by gamma-glutamyltranspeptidase / glutathione hydrolase: ggt (HNI00_13345), HNI00_18700.
- Cys-Gly => Glycine + L-Cysteine. Cys-Gly + H2O <=> L-Cysteine + Glycine (R00899, EC 3.4.11.1, 3.4.11.2). Catalysed by leucyl aminopeptidase: HNI00_21605; aminopeptidase N: HNI00_19980.
- Glutathione + L-Amino acid => (5-L-Glutamyl)-L-amino acid + Cys-Gly. Glutathione + L-Amino acid <=> Cys-Gly + (5-L-Glutamyl)-L-amino acid (R01262, EC 2.3.2.2). Catalysed by gamma-glutamyltranspeptidase / glutathione hydrolase: ggt, HNI00_18700.
- RX + Glutathione => R-S-Glutathione. RX + Glutathione <=> Halide + R-S-Glutathione (R03522, EC 2.5.1.18). Catalysed by glutathione S-transferase: HNI00_01065, HNI00_07870, HNI00_12560.
- R-S-Glutathione => R-S-Cysteinylglycine + L-Glutamate. R-S-Glutathione + H2O <=> R-S-Cysteinylglycine + L-Glutamate (R03916, EC 2.3.2.2). Catalysed by gamma-glutamyltranspeptidase / glutathione hydrolase: ggt, HNI00_18700.
- R-S-Cysteinylglycine => S-Substituted L-cysteine + Glycine. R-S-Cysteinylglycine + H2O <=> S-Substituted L-cysteine + Glycine (R04951, EC 3.4.11.1, 3.4.11.2). Catalysed by leucyl aminopeptidase: HNI00_21605; aminopeptidase N: HNI00_19980.
- NADP+ => NADPH. Isocitrate + NADP+ <=> 2-Oxoglutarate + CO2 + NADPH + H+ (R00267, EC 1.1.1.42). Catalysed by isocitrate dehydrogenase: HNI00_19955.
- NADP+ => NADPH. 6-Phospho-D-gluconate + NADP+ <=> D-Ribulose 5-phosphate + CO2 + NADPH + H+ (R01528, EC 1.1.1.44). Catalysed by 6-phosphogluconate dehydrogenase: gndA (HNI00_07435).
- NADP+ => NADPH. beta-D-Glucose 6-phosphate + NADP+ <=> D-Glucono-1,5-lactone 6-phosphate + NADPH + H+ (R02736, EC 1.1.1.363, 1.1.1.49). Catalysed by glucose-6-phosphate 1-dehydrogenase: HNI00_05660.
